Organism: Ostreococcus lucimarinus
Source: OlucimarinusCyc enzyme list, placed on PMN pathways by enzyme name (computationally predicted pathway/genome database)

Reaction steps:
1. D-glucopyranose 6-phosphate <=> α-D-glucopyranose 1-phosphate (EC 5.4.2.2)
   enzyme: phosphoglucomutase, encoded by E_GWEUK.14.55.1, EUGENE.0100010104
2. α-D-glucopyranose 1-phosphate + UTP + H+ <=> UDP-α-D-glucose + diphosphate (EC 2.7.7.64, 2.7.7.9)
   no enzyme is linked to this step in the database

Genes (2): E_GWEUK.14.55.1, EUGENE.0100010104

Pathway name: UDP-α-D-glucose biosynthesis I

Identifier: PWY-7343
Synonyms: UDP-D-glucose biosynthesis
Pathway class: UDP-sugar Biosynthesis
Part of: sucrose biosynthesis I (from photosynthesis)
Evidence in the reference record: experimental

Summary (from the reference record of this pathway):
D-glucose is an extremely abundant monosaccharide that is used as an energy source in most organisms, from bacteria to humans. In humans D-glucose is the key source of energy, through aerobic respiration, but other organisms can also metabolize glucose by anaerobic respiration and fermentation. D-Glucose is also used as a precursor for the synthesis of several important substances, such as cellulose and chitin. Many organisms store glucose as an energy and carbon reserve in the form of polymers such as starch and glycogen. In addition, D-glucose is often added onto certain proteins and lipids through glycosylation, which is often critical for their functioning. The form of D-glucose used in biosynthesis is the activated sugar-nucleotide form, and usually the UDP-derived form UDP-α-D-glucose. This common activated form of glucose participates in a variety of enzymatic reactions in the cell, including the synthesis of many polysaccharaides (such as glycogen, starch, laminarin and cellulose), disaccharides (such as sucrose and α,α-trehalose) and a very large number of β-glucosides. It is also the starting molecule for the synthesis of many modified sugars that participate in the synthesis of surface polysaccharides such as the O-antigens of Gram-negative bacteria and the S-layer of Gram-positive bacteria (see superpathway of UDP-glucose-derived O-antigen building blocks biosynthesis). UDP-α-D-glucose can be converted by the enzyme EC 5.1.3.2, UDP-glucose 4-epimerase into UDP-α-D-galactose, which is a precursor for many polysaccharides on its own. It has been suggested that UDP-D-glucose can also act as an extracellular signaling molecule [PMID 12695547].
